One subsystem of EMBL GEMs Clostridium acetireducens DSM 10703, a genome-scale metabolic model of Clostridium acetireducens DSM 10703: 4 reactions and 3 genes.
The model file names no subsystems; reactions are grouped by the subsystem or pathway that their identifiers have in BiGG, VMH, KEGG or MetaCyc, so a group may be only a fragment of its pathway.

1. Adenylate kinase (Inorganic triphosphate), EC 2.7.4.3
   AMP + Inorganic triphosphate <-> ADP + Diphosphate  (cytosol)
   Genes: WP_070109626.1

2. CMP deaminase, EC 3.5.4.12
   CMP + H+ + H2O -> Ammonium + UMP  (cytosol)
   Genes: WP_070110229.1

3. CTP synthase  NH3, EC 6.3.4.2
   ATP + Ammonium + UTP -> ADP + CTP + 2 H+ + Phosphate  (cytosol)

4. 5-Methylcytosine aminohydrolase, EC 3.5.4.1
   H+ + H2O + 5-Methylcytosine <-> Ammonium + Thymine  (cytosol)
   Genes: WP_070110959.1

Subsystem: Nucleotide Metabolism